Organism: Solanum lycopersicum
Source: MapMan bin assignment (MapMan store resource 539)

Genes assigned to this bin (1):
- LOC101252029 (probable N-acetyl-gamma-glutamyl-phosphate reductase, chloroplastic)

MapMan bin: Amino acid metabolism > glutamate group amino acid biosynthesis > glutamate-derived amino acids > ornithine > N-acetylglutamate-5-phosphate reductase
Identifier: 4.1.1.1.3
Parent bin: Amino acid metabolism > glutamate group amino acid biosynthesis > glutamate-derived amino acids > ornithine
